# Biosynthesis of various plant secondary metabolites - Fretibacterium fastidiosum
KEGG pathway sbr00999
Organism: Fretibacterium fastidiosum (Prokaryotes > Bacteria > Synergistota > Fretibacterium)
Genes are placed on KEGG's reference pathway by orthology. The organism may not use every step.
Only part of this genome's gene assignments is listed here.
Class: Metabolism > Biosynthesis of other secondary metabolites

## Reactions
  L-Methionine => S-Adenosyl-L-methionine. Orthophosphate + Diphosphate + S-Adenosyl-L-methionine <=> ATP + L-Methionine + H2O (R00177, EC 2.5.1.6). Catalysed by S-adenosylmethionine synthetase: SY1_21380.
